# primary microcephaly

Organism: Mus musculus
Source: Rat Genome Database disease ontology annotations
Evidence codes: ISO sequence orthology

A microcephaly characterized by microcephaly present at birth, where the brain is small but has normal architecture, and nonprogressive mental retardation.

Genes annotated directly (61):
- Abcc9 (ATP-binding cassette, sub-family C member 9): ISO from ClinVar PMID:22608503
- Abl1 (Abl proto-oncogene 1, non-receptor tyrosine kinase): ISO from ClinVar PMID:25741868
- Actl6a (actin-like 6A): ISO from ClinVar PMID:25741868
- Aldh18a1 (aldehyde dehydrogenase 18 family, member A1): ISO from ClinVar PMID:25077174
- Alg1 (ALG1 chitobiosyldiphosphodolichol beta-mannosyltransferase): ISO from ClinVar PMID:17576681
- Ankle2 (ankyrin repeat and LEM domain containing 2): ISO from ClinVar PMID:25259927
- Arid1b (AT-rich interaction domain 1B): ISO from ClinVar PMID:25674384
- Aspm (abnormal spindle microtubule assembly): ISO from ClinVar PMID:25741868
- Asxl1 (ASXL transcriptional regulator 1): ISO from ClinVar PMID:25741868
- Brf1 (BRF1, RNA polymerase III transcription initiation factor 90 kDa subunit): ISO from ClinVar PMID:25741868
- Cask (calcium/calmodulin dependent serine protein kinase): ISO from ClinVar PMID:25741868
- Cc2d2a (coiled-coil and C2 domain containing 2A): ISO from ClinVar PMID:16199547
- Cit (citron): ISO from ClinVar PMID:25741868 | susceptibility, ISO PMID:27503289; ISO PMID:27519304
- Coasy (Coenzyme A synthase): ISO from ClinVar PMID:17576681
- Col4a1 (collagen, type IV, alpha 1): ISO from ClinVar PMID:17078022
- Cpap (centrosome assembly and centriole elongation protein): ISO from ClinVar PMID:15793586
- Crebbp (CREB binding protein): ISO from ClinVar PMID:25741868
- Ctnnb1 (catenin beta 1): ISO from ClinVar PMID:25741868
- Dars1 (aspartyl-tRNA synthetase 1): ISO from ClinVar PMID:25527264
- Dhcr7 (7-dehydrocholesterol reductase): ISO from ClinVar PMID:25741868
- Dnah2 (dynein, axonemal, heavy chain 2): ISO from ClinVar PMID:25741868
- Dync2i1 (dynein 2 intermediate chain 1): ISO from ClinVar PMID:25741868
- Ep300 (E1A binding protein p300): ISO from ClinVar PMID:25741868
- Flnb (filamin, beta): ISO from ClinVar PMID:16752402
- Foxg1 (forkhead box G1): ISO from ClinVar PMID:25741868
- Gm24407 (predicted gene, 24407): ISO from ClinVar PMID:25741868
- Gnb2 (guanine nucleotide binding protein (G protein), beta 2): ISO from ClinVar PMID:25741868
- Igf2bp3 (insulin-like growth factor 2 mRNA binding protein 3): ISO from ClinVar PMID:25741868
- Ino80 (INO80 complex subunit): ISO from ClinVar PMID:25558065
- Kif11 (kinesin family member 11): ISO from ClinVar PMID:25741868
- Lig3 (ligase III, DNA, ATP-dependent): ISO from ClinVar PMID:25741868
- Lmnb1 (lamin B1): ISO from ClinVar PMID:25741868
- mt-Tl1 (tRNA leucine 1, mitochondrial): ISO from ClinVar PMID:10799437
- Nexmif (neurite extension and migration factor): ISO from ClinVar PMID:25741868
- Pclo (piccolo (presynaptic cytomatrix protein)): ISO from ClinVar PMID:25741868
- Pdha1 (pyruvate dehydrogenase E1 alpha 1): ISO from ClinVar PMID:23021068
- Phgdh (3-phosphoglycerate dehydrogenase): ISO from ClinVar PMID:14645240
- Pnkp (polynucleotide kinase 3'- phosphatase): ISO from ClinVar PMID:20118933
- Pomt1 (protein-O-mannosyltransferase 1): ISO from ClinVar PMID:17878207
- Ppp5c (protein phosphatase 5, catalytic subunit): ISO from ClinVar PMID:35361529
- Ptpn11 (protein tyrosine phosphatase, non-receptor type 11): ISO from ClinVar PMID:11704759
- Pus7 (pseudouridylate synthase 7): ISO from ClinVar PMID:25741868
- Pycr2 (pyrroline-5-carboxylate reductase family, member 2): ISO from ClinVar PMID:25741868
- Qars1 (glutaminyl-tRNA synthetase 1): ISO from ClinVar PMID:25741868
- Rab11a (RAB11A, member RAS oncogene family): ISO from ClinVar PMID:25741868
- Rnf13 (ring finger protein 13): ISO from ClinVar PMID:25741868
- Rttn (rotatin): ISO from ClinVar PMID:25741868
- Sh3bp4 (SH3-domain binding protein 4): ISO from ClinVar PMID:25741868
- Slc26a2 (solute carrier family 26 (sulfate transporter), member 2): ISO from ClinVar PMID:10465113
- Smarcal1 (SNF2 related chromatin remodeling ATPase like 1): ISO from ClinVar PMID:11799392
- Son (Son DNA binding protein): ISO from ClinVar PMID:25741868
- Tnrc6b (trinucleotide repeat containing 6b): ISO from ClinVar PMID:25741868
- Tonsl (tonsoku-like, DNA repair protein): ISO from ClinVar PMID:25741868
- Trappc9 (trafficking protein particle complex 9): ISO from ClinVar PMID:2000476
- Trp63 (transformation related protein 63): ISO from ClinVar PMID:25741868
- Tuba1a (tubulin, alpha 1A): ISO from ClinVar PMID:25741868
- Tubb2b (tubulin, beta 2B class IIB): ISO from ClinVar PMID:22591407
- Unc80 (unc-80, NALCN activator): ISO from ClinVar PMID:28492532
- Wdfy3 (WD repeat and FYVE domain containing 3): ISO from ClinVar PMID:25741868
- Zc4h2 (zinc finger, C4H2 domain containing): ISO from ClinVar PMID:25741868
- Zfp335 (zinc finger protein 335): ISO from ClinVar PMID:25741868

Genes annotated directly: ISO from ClinVar (5):
Mcph1, Phc1, Prps1, Vps13b, Zic1

Further genes annotated to more specific terms (24):
- Bub1 (BUB1, mitotic checkpoint serine/threonine kinase)
- Cdk4 (cyclin dependent kinase 4)
- Cdk5rap2 (CDK5 regulatory subunit associated protein 2)
- Cdk6 (cyclin dependent kinase 6)
- Cenpe (centromere protein E)
- Cep135 (centrosomal protein 135)
- Cep152 (centrosomal protein 152)
- Copb2 (COPI coat complex subunit beta 2)
- Kif14 (kinesin family member 14)
- Knl1 (kinetochore scaffold 1)
- Lmnb2 (lamin B2)
- Mfsd2a (MFSD2 lysolipid transporter A, lysophospholipid)
- Mfsd8 (major facilitator superfamily domain containing 8)
- Ncapd2 (non-SMC condensin I complex, subunit D2)
- Ncapd3 (non-SMC condensin II complex, subunit D3)
- Ncaph (non-SMC condensin I complex, subunit H)
- Nup37 (nucleoporin 37)
- Pdcd6ip (programmed cell death 6 interacting protein)
- Rrp7a (ribosomal RNA processing 7 homolog A)
- Sass6 (SAS-6 centriolar assembly protein)
- Stil (Scl/Tal1 interrupting locus)
- Taf13 (TATA-box binding protein associated factor 13)
- Trappc14 (trafficking protein particle complex 14)
- Wdr62 (WD repeat domain 62)

Identifier: DOID:0070297
Parent terms: is a microcephaly
Child terms with annotated genes: autosomal dominant primary microcephaly (3); autosomal recessive primary microcephaly (30)
